Organism: Spodoptera exigua. Proteins placed by automatic annotation (unreviewed entries).

Sub-pathway: nicotinate D-ribonucleotide from nicotinate
Step 1 of 1: nicotinate phosphoribosyltransferase (EC 6.3.4.21). Genes: HW555_014166 (A0A835G1W5), HW555_002647 (A0A835L6X1)
  5-phospho-alpha-D-ribose 1-diphosphate + nicotinate + ATP + H2O = nicotinate beta-D-ribonucleotide + ADP + phosphate + diphosphate [RHEA:36163]

Sub-pathway: deamido-NAD(+) from nicotinate D-ribonucleotide
Step 1 of 1: nicotinate-nucleotide adenylyltransferase (EC 2.7.7.18). Genes: HW555_013743 (A0A835G4H0)
  nicotinate beta-D-ribonucleotide + ATP + H(+) = deamido-NAD(+) + diphosphate [RHEA:22860]

Sub-pathway: NAD(+) from deamido-NAD(+) (L-Gln route)
Step 1 of 1: NAD(+) synthase (glutamine-hydrolyzing) (EC 6.3.5.1). Genes: HW555_010227 (A0A835GAB3)
  deamido-NAD(+) + L-glutamine + ATP + H2O = L-glutamate + AMP + diphosphate + NAD(+) + H(+) [RHEA:24384]

Sub-pathway: quinolinate from L-kynurenine
Step 2 of 3: kynureninase (EC 3.7.1.3). Genes: HW555_006764 (A0A835GFJ1)
  L-kynurenine + H2O = anthranilate + L-alanine + H(+) [RHEA:16813]
  3-hydroxy-L-kynurenine + H2O = 3-hydroxyanthranilate + L-alanine + H(+) [RHEA:25143]
Step 2 of 3: kynureninase (EC 3.7.1.3). Genes: HW555_014409 (A0A835KXP7)
  3-hydroxy-L-kynurenine + H2O = 3-hydroxyanthranilate + L-alanine + H(+) [RHEA:25143]
  L-kynurenine + H2O = anthranilate + L-alanine + H(+) [RHEA:16813]

Not placed at a step:
Member: P-type Ca(2+) transporter (EC 7.2.2.10). Genes: HW555_014165 (A0A835G057)
  Ca(2+)(in) + ATP + H2O = Ca(2+)(out) + ADP + phosphate + H(+) [RHEA:18105]

Pathway: NAD(+) biosynthesis (cofactor biosynthesis) in Spodoptera exigua.
